# Kcnk5
Organism: Rattus norvegicus (translated from human by orthology)
Identifier: Q2KTA6

Regulation collected from pathway and interaction resources:
Signalling regulators without a cited paper, each inhibits Kcnk5: Kcnk3 [Wang]
Esr1 induces transcription of Kcnk5 [ExTRI, HTRIdb, NTNU.Curated; PMID 21680658, 18414489]
Nr1i2 (Nuclear receptor subfamily 1 group I member 2) induces transcription of Kcnk5 [HTRI, HTRIdb, DoRothEA confidence D; PMID 19129222]